Gut microbiome atlas model msp_1357: Ubiquinone and other terpenoid-quinone biosynthesis
Organism: unclassified Clostridiales (metagenomic species pangenome msp_1357)
4 reactions.
The model file names no subsystems; reactions are grouped by the subsystem or pathway that their identifiers have in BiGG, VMH, KEGG or MetaCyc, so a group may be only a fragment of its pathway.

- 2-Oxoglutarate + L-Tyrosine <-> L-Glutamate + p-hydroxyphenylpyruvate in the cytosol. L-Tyrosine:2-oxoglutarate aminotransferase (EC 2.6.1.1, 2.6.1.1, 2.6.1.9, 2.6.1.5, 2.6.1.57, 2.6.1.9), no gene assigned.
- S-Adenosyl-L-methionine + 2-Octaprenyl-6-methoxy-1,4-benzoquinone -> S-Adenosyl-homocysteine + H+ + 2-Octaprenyl-3-methyl-6-methoxy-1,4-benzoquinone in the cytosol. rxn03397 (EC 2.1.1.-), no gene assigned.
- S-Adenosyl-L-methionine + Demethylphylloquinone -> S-Adenosyl-homocysteine + H+ + Vitamin K1 in the cytosol. rxn04674 (EC 2.1.1.-), no gene assigned.
- S-Adenosyl-L-methionine + H+ + 2dmmq7 -> S-Adenosyl-homocysteine + mql7 in the cytosol. s-adenosylmethione:2-demethylmenaquinol methyltransferase (EC 2.1.1.-), no gene assigned.